RNA processing > organelle machinery > plastidial mRNA stabilisation
Brachypodium distachyon, MapMan bin assignment (PLAZA 5.0)

Identifier: 16.11.2
Parent bin: RNA processing > organelle machinery
Child terms with annotated genes: RNA processing > organelle machinery > plastidial mRNA stabilisation > ribonucleoprotein (CP29) (2); RNA processing > organelle machinery > plastidial mRNA stabilisation > ribonucleoprotein (CP31) (2); RNA processing > organelle machinery > plastidial mRNA stabilisation > ribonucleoprotein (CP33a) (1); RNA processing > organelle machinery > plastidial mRNA stabilisation > ribonucleoprotein (CP33b) (2)

RNA processing > organelle machinery > plastidial mRNA stabilisation > ribonucleoprotein (CP29) (2):
- LOC100826795 (RNA-binding protein CP29B, chloroplastic)
- LOC100832013 (RNA-binding protein CP29B, chloroplastic)

RNA processing > organelle machinery > plastidial mRNA stabilisation > ribonucleoprotein (CP31) (2):
LOC100821951, LOC100823320

RNA processing > organelle machinery > plastidial mRNA stabilisation > ribonucleoprotein (CP33a) (1):
LOC100839550

RNA processing > organelle machinery > plastidial mRNA stabilisation > ribonucleoprotein (CP33b) (2):
- LOC100839716 (29 kDa ribonucleoprotein, chloroplastic)
- Bradi5g19970
